A KEGG organism pathway
Organism: Candidatus Accumulibacter phosphatis (Prokaryotes > Bacteria > Betaproteobacteria > Accumulibacter)
The steps and any description are KEGG's general ones. This genome's genes are matched to them by orthology.

[Genes]
CAP2UW1_1039: single-stranded-DNA-specific exonuclease RecJ [K07462; EC 3.1.-.-]
CAP2UW1_0124: single-strand binding protein [K03111]
CAP2UW1_1552: DNA repair protein RecO [K03584]
CAP2UW1_0313: recombination protein RecR [K06187]
CAP2UW1_4312: recA protein [K03553]
CAP2UW1_1117: DNA polymerase I [K02335; EC 2.7.7.7]
CAP2UW1_4215: Holliday junction DNA helicase RuvA [K03550]
CAP2UW1_4217: Holliday junction DNA helicase RuvB [K03551; EC 5.6.2.4]
CAP2UW1_4214: crossover junction endodeoxyribonuclease RuvC [K01159; EC 3.1.21.10]
CAP2UW1_0345: putative transcriptional regulator [K03655; EC 5.6.2.4]
CAP2UW1_4593: hypothetical protein [K03655; EC 5.6.2.4]
CAP2UW1_3453: ATP-dependent DNA helicase RecG [K03655; EC 5.6.2.4]
CAP2UW1_2414: exodeoxyribonuclease V, beta subunit [K03582; EC 3.1.11.5]
CAP2UW1_2415: exodeoxyribonuclease V, gamma subunit [K03583; EC 3.1.11.5]
CAP2UW1_0329: helicase, RecD/TraA family [K03581; EC 3.1.11.5]
CAP2UW1_2413: exodeoxyribonuclease V, alpha subunit [K03581; EC 3.1.11.5]
CAP2UW1_0948: DNA polymerase III, alpha subunit [K02337; EC 2.7.7.7]
CAP2UW1_0002: DNA polymerase III, beta subunit [K02338; EC 2.7.7.7]
CAP2UW1_0311: DNA polymerase III, subunits gamma and tau [K02343; EC 2.7.7.7]
CAP2UW1_3064: DNA polymerase III, delta subunit [K02340; EC 2.7.7.7]
CAP2UW1_2470: DNA polymerase III, delta prime subunit [K02341; EC 2.7.7.7]
CAP2UW1_3931: DNA polymerase III, epsilon subunit [K02342; EC 2.7.7.7]
CAP2UW1_0238: DNA polymerase III, epsilon subunit [K02342; EC 2.7.7.7]
CAP2UW1_3753: Exonuclease RNase T and DNA polymerase III [K02342; EC 2.7.7.7]
CAP2UW1_3136: DNA polymerase III, epsilon subunit [K02342; EC 2.7.7.7]
CAP2UW1_3150: Exonuclease RNase T and DNA polymerase III [K02342; EC 2.7.7.7]
CAP2UW1_2466: DNA polymerase III, epsilon subunit [K02342; EC 2.7.7.7]
CAP2UW1_4128: DNA polymerase III chi subunit HolC [K02339; EC 2.7.7.7]
CAP2UW1_0059: primosomal protein N' [K04066; EC 5.6.2.4]
CAP2UW1_2260: primosomal replication protein N [K02686]

The pathway described above: Homologous recombination - Candidatus Accumulibacter phosphatis
KEGG pathway app03440
Class: Genetic Information Processing > Replication and repair

Homologous recombination (HR) is essential for the accurate repair of DNA double-strand breaks (DSBs), potentially lethal lesions. HR takes place in the late S-G2 phase of the cell cycle and involves the generation of a single-stranded region of DNA, followed by strand invasion, formation of a Holliday junction, DNA synthesis using the intact strand as a template, branch migration and resolution. It is investigated that RecA/Rad51 family proteins play a central role. The breast cancer susceptibility protein Brca2 and the RecQ helicase BLM (Bloom syndrome mutated) are tumor suppressors that maintain genome integrity, at least in part, through HR.
